XMP biosynthesis via de novo pathway in Gluconacetobacter asukensis

Class: Purine metabolism. Proteins placed by automatic annotation (unreviewed entries).

Sub-pathway: XMP from IMP
Step 1 of 1: IMP dehydrogenase (EC 1.1.1.205). Genes: guaB (HLH35_10680, A0A7W4P3A5)
  IMP + NAD(+) + H2O = XMP + NADH + H(+) [RHEA:11708]
